Purine biosynthesis in Candidatus Arsenophonus lipoptenae CB

Genome GCF_001534665.1 (Gammaproteobacteria); 5 of 20 orthologous groups present.

- PurB, Adenylosuccinate lyase (COG0015; EC 4.3.2.2): AUT07_RS02665 (WP_066283800.1, 464 aa)
  (1) N(6)-(1,2-dicarboxyethyl)-AMP = fumarate + AMP. (2) (2S)-2-[5-amino-1-(5-phospho-beta-D-ribosyl)imidazole-4-carboxamido]succinate = 5-amino-1-(5-phospho-beta-D-ribosyl)imidazole-4-carboxamide + fumarate
- PurA, Adenylosuccinate synthase (COG0104; EC 6.3.4.4): AUT07_RS03030 (WP_066283974.1, 432 aa)
  IMP + L-aspartate + GTP = N(6)-(1,2-dicarboxyethyl)-AMP + GDP + phosphate + 2 H(+)
- GuaB, IMP dehydrogenase/GMP reductase (COG0516; EC 1.1.1.205): AUT07_RS02865 (WP_066283889.1, 486 aa)
  IMP + NAD(+) + H2O = XMP + NADH + H(+)
- GuaA1, GMP synthase, glutamine amidotransferase domain (COG0518; EC 6.3.5.2): AUT07_RS02860 (WP_066283885.1, 525 aa)
  XMP + L-glutamine + ATP + H2O = GMP + L-glutamate + AMP + diphosphate + 2 H(+)
- GuaA2, GMP synthase, PP-ATPase domain/subunit (COG0519; EC 6.3.5.2): AUT07_RS02860 (WP_066283885.1, 525 aa)
  XMP + L-glutamine + ATP + H2O = GMP + L-glutamate + AMP + diphosphate + 2 H(+)
Not found in this genome: PurF (COG0034), PurD (COG0151), PurN (COG0299), PurT (COG0027), PurU (COG0788), PurL1 (COG0046), PurL2 (COG0047), PurS (COG1828), PurM (COG0150), PurK (COG0026), PurE (COG0041), PurC (COG0152), PurH (COG0138), PurP (COG1759), PurO (COG3363)
